Pathway: Homologous recombination - Leptospira cinconiae
KEGG pathway lcin03440
Organism: Leptospira cinconiae (Prokaryotes > Bacteria > Spirochaetota > Leptospira)
Projected from a reference pathway through KEGG orthologs, so not all of it need apply to this organism.
Only part of this genome's gene assignments is listed here.
Class: Genetic Information Processing > Replication and repair

## Genes
  pnp (AB3N61_11200): polyribonucleotide nucleotidyltransferase [K00962; EC 2.7.7.8]
  AB3N61_02725: crossover junction endodeoxyribonuclease RuvC [K01159; EC 3.1.21.10]
  dnaB (AB3N61_10760): replicative DNA helicase [K02314; EC 5.6.2.3]
  zapE (AB3N61_01505): DNA replication protein DnaC [K02315]
  dnaG (AB3N61_08575): DNA primase [K02316; EC 2.7.7.101]
  polA (AB3N61_15180): DNA polymerase I [K02335; EC 2.7.7.7]
  dnaE (AB3N61_16030): DNA polymerase III subunit alpha [K02337; EC 2.7.7.7]
  dnaN (AB3N61_00010): DNA polymerase III subunit beta [K02338; EC 2.7.7.7]
  holA (AB3N61_00065): DNA polymerase III subunit delta [K02340; EC 2.7.7.7]
  ruvA (AB3N61_11775): Holliday junction branch migration protein RuvA [K03550]
  ruvB (AB3N61_04625): holliday junction DNA helicase RuvB [K03551; EC 5.6.2.4]
  recA (AB3N61_08365): recombination protein RecA [K03553]
  recD (AB3N61_17915): exodeoxyribonuclease V alpha subunit [K03581; EC 3.1.11.5]
  recO (AB3N61_10735): DNA repair protein RecO (recombination protein O) [K03584]
  recF (AB3N61_00015): DNA replication and repair protein RecF [K03629]
  recN (AB3N61_09680): DNA repair protein RecN (Recombination protein N) [K03631]
  recG (AB3N61_01545): ATP-dependent DNA helicase RecG [K03655; EC 5.6.2.4]
  AB3N61_08425: ATP-dependent helicase [K03657; EC 5.6.2.4]
  priA (AB3N61_08840): primosomal protein N' (replication factor Y) (superfamily II helicase) [K04066; EC 5.6.2.4]
  recJ (AB3N61_10955): single-stranded-DNA-specific exonuclease [K07462; EC 3.1.-.-]
